Pyridoxal 5'-phosphate salvage pathway

Organism: Lupinus angustifolius
Source: Plant Reactome R-LAN-1119534; GO: pyridoxal 5'-phosphate salvage (GO:0009443)

Inferred computationally, by protein orthology, from the curated rice pathway; names of forms and residue numbers follow that pathway's proteins.

Parent pathway: Cofactor biosyntheses

Steps, following the curated links (steps without a link are placed after those that make their inputs):

1. ATP+pyridoxamine->ADP+pyridoxamine 5'-phosphate
Inputs: ATP + PXA
Outputs: PXAP + ADP
Takes place in: cytosol
Catalyst: LOC109330336, pyridoxal kinase activity (EC 2.7.1.35)
Where:
  PXA = pyridoxamine
  PXAP = pyridoxamine 5'-phosphate
Next: step 2

2. Pyridoxamine-phosphate oxidase
Inputs: PXAP + H2O + O2
Outputs: H2O2 + NH3 + PXLP
Takes place in: cytosol
Catalyst: pyridoxal 5'-phosphate synthase, pyridoxamine phosphate oxidase activity (EC 1.4.3.5)
Where:
  PXLP = pyridoxal 5'-phosphate(2-)
  pyridoxal 5'-phosphate synthase = any of LOC109361026, TanjilG_24448, Homologues of pyridoxamine 5'-phosphate oxidase family protein (LOC_OS10G23120.1)
  Homologues of pyridoxamine 5'-phosphate oxidase family protein (LOC_OS10G23120.1) = any of TanjilG_12952, TanjilG_12953

3. pyridoxal 5'-phosphate synthase
Inputs: PDXP + O2
Outputs: H2O2 + PXLP
Takes place in: cytosol
Catalyst: pyridoxal 5'-phosphate synthase, pyridoxamine phosphate oxidase activity (EC 1.4.3.5)
Where:
  PDXP = pyridoxine 5'-phosphate

4. Pyridoxal kinase
Inputs: ATP + PXL
Outputs: ADP + PXLP
Takes place in: cytosol
Catalyst: LOC109330336, pyridoxal kinase activity (EC 2.7.1.35)
Where:
  PXL = pyridoxal

Genes (5): LOC109330336, LOC109361026, TanjilG_12952, TanjilG_12953, TanjilG_24448